Organism: Colletotrichum plurivorum. Proteins placed by automatic annotation (unreviewed entries).

Sub-pathway: XMP from IMP
Step 1 of 1: IMP dehydrogenase (EC 1.1.1.205). Genes: CPLU01_02422 (A0A8H6NN70)
  IMP + NAD(+) + H2O = XMP + NADH + H(+) [RHEA:11708]

Pathway: XMP biosynthesis via de novo pathway (purine metabolism) in Colletotrichum plurivorum.
